Corynebacterium-Pseudopelargi (paromita98/RECONSTRUCTION-OF-GENOME-SCALE-METABOLIC-MODEL): L-phenylalanine biosynthesis III (cytosolic, plants)
Organism: Corynebacterium pseudopelargi
6 reactions and 1 gene.

1. L-arogenate hydro-lyase (decarboxylating; L-phenylalanine-forming) (rxn00490_c0), EC 4.2.1.51
   H+ + Pretyrosine -> H2O + CO2 + L-Phenylalanine  (cytosol)
   Genes: NZ_CP033898_1_159177_160082

2. L-Phenylalanine:2-oxoglutarate aminotransferase (rxn00493_c0), EC 2.6.1.1, 2.6.1.57, 2.6.1.27
   2-Oxoglutarate + L-Phenylalanine <-> L-Glutamate + Phenylpyruvate  (cytosol)

3. L-Tyrosine:2-oxoglutarate aminotransferase (rxn00527_c0), EC 2.6.1.1
   2-Oxoglutarate + L-Tyrosine <-> L-Glutamate + p-hydroxyphenylpyruvate  (cytosol)

4. 2-keto-4-methylthiobutyrate transamination (rxn05108_c0), EC 2.6.1.57
   L-Glutamate + 4-methylthio 2-oxobutyrate <-> 2-Oxoglutarate + L-Methionine  (cytosol)

5. L-arogenate:2-oxoglutarate aminotransferase (rxn01270_c0), EC 2.6.1.57
   Oxaloacetate + Pretyrosine <-> L-Aspartate + Prephenate  (cytosol)

6. prephenate hydro-lyase (decarboxylating; phenylpyruvate-forming) (rxn01000_c0), EC 4.2.1.51
   H+ + Prephenate -> H2O + CO2 + Phenylpyruvate  (cytosol)
   Genes: NZ_CP033898_1_159177_160082